EMBL GEMs Alcanivorax dieselolei B5: Nucleotides and nucleic acids
Organism: Alcanivorax dieselolei B5
3 reactions and 3 genes.
The model file names no subsystems; reactions are grouped by the subsystem or pathway that their identifiers have in BiGG, VMH, KEGG or MetaCyc, so a group may be only a fragment of its pathway.

1. Deoxycytidine kinase, EC 2.7.1.145, 2.7.1.213, 2.7.1.74
   ATP + Deoxycytidine → ADP + DCMP + H+  (cytosol)

2. Deoxyinosine kinase
   ATP + Deoxyinosine → ADP + DIMP  (cytosol)
   Genes: WP_081586924.1

3. Uricase, EC 1.7.3.3
   2 H2O + O2 + Urate → Allantoin + CO2 + Hydrogen peroxide  (cytosol)
   Genes: WP_014996226.1 or WP_014996228.1

Genes: WP_081586924.1, WP_014996226.1, WP_014996228.1